Protein neddylation in Tuber borchii

Class: Protein modification. Proteins placed by automatic annotation (unreviewed entries).

Other members. Genes: B9Z19DRAFT_1078299 (A0A2T6ZZU1), B9Z19DRAFT_499720 (A0A2T7A2S2)
